One subsystem of EMBL GEMs Beggiatoa leptomitiformis D 402, a genome-scale metabolic model of Beggiatoa leptomitiformis D 402: 43 reactions and 45 genes.
The model file names no subsystems; reactions are grouped by the subsystem or pathway that their identifiers have in BiGG, VMH, KEGG or MetaCyc, so a group may be only a fragment of its pathway.

- 3'-AMP [extracellular space] + H+ [extracellular space] ⇌ H+ [cytosol] + 3'-AMP [cytosol]. 3  AMP transport inout via proton symport, no gene assigned.
- Beta-Alanine [extracellular space] + H+ [extracellular space] → Beta-Alanine [cytosol] + H+ [cytosol]. Beta Alanine transport in via proton symport, no gene assigned.
- ATP [cytosol] + Cadmium [cytosol] + H2O [cytosol] → ADP [cytosol] + H+ [cytosol] + Phosphate [cytosol] + Cadmium [extracellular space]. Cadmium transport out via ABC system (EC 3.6.3.46), encoded by WP_062148725.1 or WP_062150242.1.
- Cadmium [cytosol] + H+ [extracellular space] + Potassium [extracellular space] → H+ [cytosol] + Potassium [cytosol] + Cadmium [extracellular space]. Cadminum transport out via antiport, encoded by WP_062150019.1.
- Citrate [extracellular space] + H+ [extracellular space] + Mn2+ [extracellular space] → Citrate [cytosol] + H+ [cytosol] + Mn2+ [cytosol]. Citrate transport in via Mn complex, no gene assigned.
- Citrate [extracellular space] + H+ [extracellular space] + Nickel [extracellular space] → Citrate [cytosol] + H+ [cytosol] + Nickel [cytosol]. Citrate transport in via Ni complex, no gene assigned.
- CoA [extracellular space] ⇌ CoA [cytosol]. COAt, no gene assigned.
- Co2+ [cytosol] ⇌ Co2+ [extracellular space]. Cobalt (Co+2) transport via diffusion (extracellular to cytoplasm), encoded by WP_062154389.1.
- H+ [extracellular space] + Chromate [cytosol] → H+ [cytosol] + Chromate [extracellular space]. Chromate transport out via proton antiport, no gene assigned.
- ATP [cytosol] + Cu2+ [cytosol] + H2O [cytosol] → ADP [cytosol] + H+ [cytosol] + Phosphate [cytosol] + Cu2+ [extracellular space]. Copper export via ATPase (EC 3.6.3.4), encoded by WP_062148725.1 or WP_062150242.1.
- ATP [cytosol] + H2O [cytosol] + Fe2+ [extracellular space] → ADP [cytosol] + Fe2+ [cytosol] + H+ [cytosol] + Phosphate [cytosol]. Iron (II) transport via ABC system, encoded by WP_062150258.1.
- ATP [cytosol] + H2O [cytosol] + Fe3+ [extracellular space] → ADP [cytosol] + Fe3+ [cytosol] + H+ [cytosol] + Phosphate [cytosol]. Iron (III) transport via ABC system (EC 3.6.3.30), encoded by (WP_062152719.1 and WP_062154332.1 and WP_062154334.1) or (WP_062154332.1 and WP_062154334.1 and WP_062154336.1).
- H+ [extracellular space] + Folate [extracellular space] ⇌ H+ [cytosol] + Folate [cytosol]. Folate transport via proton simport, no gene assigned.
- Phosphoenolpyruvate [cytosol] + D-Fructose [extracellular space] → D-Fructose 1-phosphate [cytosol] + Pyruvate [cytosol]. D-fructose transport via PEP:Pyr PTS, encoded by WP_062151395.1 or (WP_062151173.1 and WP_062151176.1 and WP_062151395.1).
- D-Galacturonate [extracellular space] + H+ [extracellular space] ⇌ D-Galacturonate [cytosol] + H+ [cytosol]. D-galacturonate transport via proton symport, reversible, encoded by WP_062152661.1.
- D-Glucuronate [extracellular space] + H+ [extracellular space] ⇌ D-Glucuronate [cytosol] + H+ [cytosol]. D-glucuronate transport via proton symport, reversible, encoded by WP_062152661.1.
- ATP [cytosol] + H2O [cytosol] + Glycine [periplasm] → ADP [cytosol] + Glycine [cytosol] + H+ [cytosol] + Phosphate [cytosol]. Glycine transport via ABC system, encoded by WP_062153301.1 and WP_062154374.1 and WP_062154376.1 and WP_062155302.1.
- Glycogen [extracellular space] → Glycogen [cytosol]. Glycogen transport in, no gene assigned.
- H+ [periplasm] + Hexadecanoate (n-C16:0) [periplasm] → H+ [cytosol] + Hexadecanoate (n-C16:0) [cytosol]. Hexadecanoate transport via proton symport, encoded by WP_062151357.1.
- H+ [extracellular space] + 4-Hydroxyphenylacetate [extracellular space] ⇌ H+ [cytosol] + 4-Hydroxyphenylacetate [cytosol]. Ydroxyphenylacetate transport in via proton symporter, no gene assigned.
- ATP [cytosol] + H2O [cytosol] + L-Leucine [extracellular space] → ADP [cytosol] + H+ [cytosol] + L-Leucine [cytosol] + Phosphate [cytosol]. L-leucine transport via ABC system, encoded by WP_062152834.1 and WP_062152836.1 and WP_062152839.1 and WP_062155486.1 and WP_083991402.1.
- ATP [cytosol] + H2O [cytosol] + Maltose [extracellular space] → ADP [cytosol] + H+ [cytosol] + Maltose [cytosol] + Phosphate [cytosol]. Maltose transport via ABC system (EC 3.6.3.19), no gene assigned.
- Phosphoenolpyruvate [cytosol] + D-Mannose [extracellular space] → D-Mannose 6-phosphate [cytosol] + Pyruvate [cytosol]. D-mannose transport via PEP:Pyr PTS, encoded by WP_062151173.1 and WP_062151176.1 and WP_062151395.1.
- Magnesium [extracellular space] → Magnesium [cytosol]. Magnesium transport in/out via permease (no H+), encoded by WP_062148186.1 or WP_062154008.1 or WP_062154389.1.
- ATP [cytosol] + H2O [cytosol] + Molybdate [extracellular space] → ADP [cytosol] + H+ [cytosol] + Molybdate [cytosol] + Phosphate [cytosol]. Molybdate transport via ABC system (EC 3.6.3.29), encoded by WP_062149056.1 or (WP_062148361.1 and WP_062154120.1 and WP_062154122.1 and WP_062154124.1).
- Sodium [cytosol] + 2 H+ [extracellular space] → 2 H+ [cytosol] + Sodium [extracellular space]. Sodium proton antiporter (H:NA is 2), encoded by WP_062150948.1.
- H+ [periplasm] + Ammonium [periplasm] → H+ [cytosol] + Ammonium [cytosol]. Ammonia ireversible transport (periplasm), encoded by WP_083991375.1.
- H+ [periplasm] + Undecaprenyl diphosphate galactose-rhamnose-mannose-abequose-acetyl [cytosol] → H+ [cytosol] + Undecaprenyl diphosphate galactose-rhamnose-mannose-abequose-acetyl [periplasm]. O-antigen unit (O5) translocase, no gene assigned.
- Undecaprenyl diphosphate galactose-rhamnose-mannose-abequose-acetyl [periplasm] → Undecaprenyl diphosphate galactose-rhamnose-mannose-abequose-acetyl [extracellular space]. O-antigen unit (O5) translocase, no gene assigned.
- H+ [periplasm] + Octadecanoate (n-C18:0) [periplasm] → H+ [cytosol] + Octadecanoate (n-C18:0) [cytosol]. Octadecanoate transport via proton symport, encoded by WP_062151539.1.
- H+ [periplasm] + Octadecenoate (n-C18:1) [periplasm] → H+ [cytosol] + Octadecenoate (n-C18:1) [cytosol]. Octadecenoate transport via proton symport, encoded by WP_062151539.1.
- Phthiocerol dimycocerosate A (Mtb) [cytosol] → Phthiocerol dimycocerosate A (Mtb) [extracellular space]. Pdima translocase, no gene assigned.
- ATP [cytosol] + H2O [cytosol] + Phosphate [extracellular space] → ADP [cytosol] + H+ [cytosol] + 2 Phosphate [cytosol]. Phosphate transport via ABC system (EC 3.6.3.27), encoded by WP_062152009.1.
- 3 Sodium [extracellular space] + Phosphate [extracellular space] → 3 Sodium [cytosol] + Phosphate [cytosol]. Phosphate transport in/out via three Na+ symporter, encoded by WP_066246154.1.
- ATP [cytosol] + H2O [cytosol] + Putrescine [extracellular space] → ADP [cytosol] + H+ [cytosol] + Phosphate [cytosol] + Putrescine [cytosol]. Putrescine transport via ABC system (EC 3.6.3.31), encoded by WP_062147623.1 and WP_062155246.1 and WP_062155248.1 and WP_062155250.1.
- 3 H+ [cytosol] + NAD+ [cytosol] + Ferredoxin (reduced form 4:2) [cytosol] → NADH [cytosol] + 2 H+ [extracellular space] + Ferredoxin (oxidized form 4:2) [cytosol]. Ferredoxin:NAD oxidoreductase ( 2 protons traslocation), encoded by WP_062149179.1 and WP_062149181.1 and WP_062149184.1 and WP_062149187.1 and WP_062149191.1 and WP_062149194.1.
- Sulfur [extracellular space] ⇌ Sulfur [cytosol]. Sulfur diffusion, spontaneous (no gene).
- ATP [cytosol] + H2O [cytosol] + Sulfate [extracellular space] → ADP [cytosol] + H+ [cytosol] + Phosphate [cytosol] + Sulfate [cytosol]. Sulfate transport via ABC system (EC 3.6.3.25), encoded by WP_062148361.1 and WP_062154120.1 and WP_062154122.1 and WP_062154124.1.
- H+ [extracellular space] + Thymine [extracellular space] ⇌ H+ [cytosol] + Thymine [cytosol]. Thymine transport inout via proton symport, no gene assigned.
- Phosphoenolpyruvate [cytosol] + Trehalose [extracellular space] → Pyruvate [cytosol] + Alpha,alpha'-Trehalose 6-phosphate [cytosol]. Trehalose transport via PEP:Pyr PTS (EC 2.7.1.69), no gene assigned.
- ATP [cytosol] + H2O [cytosol] + Thiosulfate [extracellular space] → ADP [cytosol] + H+ [cytosol] + Phosphate [cytosol] + Thiosulfate [cytosol]. Thiosulfate transport via ABC system (EC 3.6.3.25), encoded by WP_062148361.1 and WP_062154120.1 and WP_062154122.1 and WP_062154124.1.
- H+ [extracellular space] + Urate [extracellular space] ⇌ H+ [cytosol] + Urate [cytosol]. Urate permease, no gene assigned.
- Zinc [cytosol] + H+ [extracellular space] + Potassium [extracellular space] → H+ [cytosol] + Potassium [cytosol] + Zinc [extracellular space]. Zinc transport out via antiport, encoded by WP_062150019.1.

Genes: WP_062148725.1, WP_062150242.1, WP_062150019.1, WP_062154389.1, WP_062150258.1, WP_062152719.1, WP_062154332.1, WP_062154334.1, WP_062154336.1, WP_062151395.1, WP_062151173.1, WP_062151176.1, WP_062152661.1, WP_062153301.1, WP_062154374.1, WP_062154376.1, WP_062155302.1, WP_062151357.1, WP_062152834.1, WP_062152836.1, WP_062152839.1, WP_062155486.1, WP_083991402.1, WP_062148186.1, WP_062154008.1, WP_062149056.1, WP_062148361.1, WP_062154120.1, WP_062154122.1, WP_062154124.1, WP_062150948.1, WP_083991375.1, WP_062151539.1, WP_062152009.1, WP_066246154.1, WP_062147623.1, WP_062155246.1, WP_062155248.1, WP_062155250.1, WP_062149179.1, WP_062149181.1, WP_062149184.1, WP_062149187.1, WP_062149191.1, WP_062149194.1

Subsystem: Transport